Organism: Sus scrofa
Source: Rat Genome Database Pathway Ontology annotations
Evidence codes: ISO sequence orthology

Genes annotated directly: ISO from SMPDB (7):
UGP2, GALT, UXS1, GALE, GALK1, UGDH, PGM1

Pathway: nucleotide sugar metabolic pathway
Those metabolic reactions involved in the synthesis, utilization and/or degradation of nucleotide sugars. Nucleotide sugars are glycosyl donors usually classified depending on the type of the nucleoside forming them. Several are used in animals and many others can be found in plants and bacteria.
Identifier: PW:0000055
Parent terms: is a carbohydrate metabolic pathway
